Generation of superoxide radicals

Organism: Echinochloa crus-galli
Source: Plant Reactome R-ECG-9607185

Inferred computationally, by protein orthology, from the curated rice pathway; names of forms and residue numbers follow that pathway's proteins.

Part of: Reactive oxygen species (ROS) homeostasis

Steps (the source gives no order):

Reaction 1: RBOH generate superoxide from oxygen in plastid
NADPH [plastid stroma] + 2 O2 [plastid] → H+ [plastid stroma] + NADP+ [plastid stroma] + 2 O2.- [chloroplast]
Catalysed by: RBOH / NADPH oxidase [chloroplast thylakoid membrane], superoxide-generating NAD(P)H oxidase activity (EC 1.6.3)
Where:
  O2.- = superoxide
  RBOH / NADPH oxidase = any of RBOHE, RBOHF
Leads on, in another pathway, to: Superoxide dismutase plastid (in Removal of superoxide radicals)

Reaction 2: RBOHs generate superoxide from oxygen during respiration in the mitochondria
NADPH + 2 O2 → H+ + NADP+ + 2 O2.-
Location: mitochondrial matrix
Catalysed by: RBOH / NADPH oxidases [mitochondrion], superoxide-generating NAD(P)H oxidase activity (EC 1.6.3)
Where:
  RBOH / NADPH oxidases = any of Homologues of RBOHA, Homologues of RBOHC, Homologues of RBOHG
  Homologues of RBOHA = any of scaffold84.104, scaffold89.179, scaffold15.532
  Homologues of RBOHC = any of scaffold32.24, scaffold80.64
  Homologues of RBOHG = any of scaffold114.173, scaffold87.68, scaffold246.41
Leads on, in another pathway, to: Superoxide dismutase mt (in Removal of superoxide radicals)

Reaction 3: peroxidase (ROS generating) activity in extracellular matrix
2 H2O + 2 phenoxyl radical of a phenolic donor → H2O2 + 2 phenolic donor
Location: extracellular region
Where:
  phenoxyl radical of a phenolic donor = phenolic radical donor
Leads on, in another pathway, to: peroxidase (oxidase) activity in extracellular matrix (in Removal of superoxide radicals)

Reaction 4: Expression of peroxidases
Outputs: Homologues of OsPRX95
Location: extracellular region
Activators (+): EGT2TF complex [nucleoplasm]
Where:
  Homologues of OsPRX95 = any of OsPRX95 (scaffold7.748), OsPRX95 (scaffold366.21)
  EGT2TF complex = complex of 8 Homologues of OsEGT2
  Homologues of OsEGT2 = any of scaffold10.884, scaffold1.1222

Members (12): scaffold1.1222, scaffold10.884, scaffold114.173, scaffold15.532, scaffold246.41, scaffold32.24, scaffold366.21, scaffold7.748, scaffold80.64, scaffold84.104, scaffold87.68, scaffold89.179
Oryza sativa Japonica Group genes: RBOHE, RBOHF